A KEGG organism pathway
Organism: Balaenoptera musculus (blue whale) (Eukaryotes > Animals > Mammals > Artiodactyla)
Genes are placed on KEGG's reference pathway by orthology. The organism may not use every step.

[Reactions]
- Phosphatidylcholine => Linoleate. Phosphatidylcholine + H2O <=> 1-Acyl-sn-glycero-3-phosphocholine + Linoleate (R07064, EC 3.1.1.4). Catalysed by secretory phospholipase A2: PLA2G3 (118879991), PLA2G1B (118880181), 118880603, PLA2G10 (118881236), PLA2G2F (118882306), PLA2G12B (118882941), 118885583, 118885926, PLA2G12A (118895857); phospholipase B1, membrane-associated: PLB1 (118905784); cytosolic phospholipase A2: PLA2G4A (118885483), PLA2G4F (118891311), PLA2G4D (118891313), PLA2G4E (118891314), PLA2G4B (118891315); calcium-independent phospholipase A2: PLA2G6 (118902365); HRAS-like suppressor 3: PLAAT3 (118899431).
- Linoleate => (9Z,11E)-(13S)-13-Hydroperoxyoctadeca-9,11-dienoic acid. Linoleate + Oxygen <=> (9Z,11E)-(13S)-13-Hydroperoxyoctadeca-9,11-dienoic acid (R03626, EC 1.13.11.33). Catalysed by arachidonate 15-lipoxygenase: ALOX15 (118887047).
- Linoleate => 9(10)-EpOME. Linoleate + Oxygen + NADPH + H+ <=> 9(10)-EpOME + NADP+ + H2O (R07055, EC 1.14.14.1, 1.14.14.-). Catalysed by cytochrome P450 family 1 subfamily A2: 118891291; cytochrome P450 family 2 subfamily C: 118882389; cytochrome P450 family 2 subfamily E1: 118882825; cytochrome P450 family 2 subfamily J: 118895900; cytochrome P450 family 3 subfamily A: 118880767.
- Linoleate => 12(13)-EpOME. Linoleate + Oxygen + NADPH + H+ <=> 12(13)-EpOME + NADP+ + H2O (R07056, EC 1.14.14.1, 1.14.14.-). Catalysed by cytochrome P450 family 1 subfamily A2: 118891291; cytochrome P450 family 2 subfamily C: 118882389; cytochrome P450 family 2 subfamily E1: 118882825; cytochrome P450 family 2 subfamily J: 118895900; cytochrome P450 family 3 subfamily A: 118880767.

This pathway is Linoleic acid metabolism - Balaenoptera musculus (blue whale).
KEGG pathway bmus00591
Class: Metabolism > Lipid metabolism
